Organism: Gracilibacillus dipsosauri. Proteins placed by automatic annotation (unreviewed entries).

Sub-pathway: 2-hydroxy-3-oxobutyl phosphate from D-ribulose 5-phosphate
Step 1 of 1: 3,4-dihydroxy-2-butanone-4-phosphate synthase (EC 4.1.99.12); GTP cyclohydrolase II (EC 3.5.4.25). Genes: ribBA (DLJ74_13145, A0A317KX37)
  D-ribulose 5-phosphate = (2S)-2-hydroxy-3-oxobutyl phosphate + formate + H(+) [RHEA:18457]
  GTP + 4 H2O = 2,5-diamino-6-hydroxy-4-(5-phosphoribosylamino)-pyrimidine + formate + 2 phosphate + 3 H(+) [RHEA:23704]

Sub-pathway: 5-amino-6-(D-ribitylamino)uracil from GTP
Step 2 of 4: diaminohydroxyphosphoribosylaminopyrimidine deaminase (EC 3.5.4.26); 5-amino-6-(5-phosphoribosylamino)uracil reductase (EC 1.1.1.193). Genes: ribD (DLJ74_13135, A0A317KX69)
  2,5-diamino-6-hydroxy-4-(5-phosphoribosylamino)-pyrimidine + H2O + H(+) = 5-amino-6-(5-phospho-D-ribosylamino)uracil + NH4(+) [RHEA:21868]
  5-amino-6-(5-phospho-D-ribitylamino)uracil + NADP(+) = 5-amino-6-(5-phospho-D-ribosylamino)uracil + NADPH + H(+) [RHEA:17845]

Sub-pathway: riboflavin from 2-hydroxy-3-oxobutyl phosphate and 5-amino-6-(D-ribitylamino)uracil
Step 1 of 2: 6,7-dimethyl-8-ribityllumazine synthase (EC 2.5.1.78). Genes: ribH (DLJ74_13150, A0A317KXI9)
  (2S)-2-hydroxy-3-oxobutyl phosphate + 5-amino-6-(D-ribitylamino)uracil = 6,7-dimethyl-8-(1-D-ribityl)lumazine + phosphate + 2 H2O + H(+) [RHEA:26152]

Pathway: riboflavin biosynthesis (cofactor biosynthesis) in Gracilibacillus dipsosauri.
